A KEGG organism pathway
Organism: Hymenobacter tibetensis (Prokaryotes > Bacteria > Bacteroidota > Hymenobacter)
Genes are placed on KEGG's reference pathway by orthology. The organism may not use every step.

Reaction sequence 1:
(1) D-Galacturonate <=> D-Tagaturonate (R01983, EC 5.3.1.12). Catalysed by glucuronate isomerase: uxaC (MTX78_08100).
(2) D-Tagaturonate => D-Altronate. D-Altronate + NAD+ <=> D-Tagaturonate + NADH + H+ (R02555, EC 1.1.1.58). Catalysed by tagaturonate reductase: MTX78_08090.
(3) D-Altronate => 2-Dehydro-3-deoxy-D-gluconate. D-Altronate <=> 2-Dehydro-3-deoxy-D-gluconate + H2O (R01540, EC 4.2.1.7). Catalysed by altronate hydrolase: MTX78_08095, MTX78_23835.
(4) 2-Dehydro-3-deoxy-D-gluconate <=> 2-Dehydro-3-deoxy-6-phospho-D-gluconate. ATP + 2-Dehydro-3-deoxy-D-gluconate <=> ADP + 2-Dehydro-3-deoxy-6-phospho-D-gluconate (R01541, EC 2.7.1.45). Catalysed by 2-dehydro-3-deoxygluconokinase: MTX78_08105.
(5) 2-Dehydro-3-deoxy-6-phospho-D-gluconate <=> Pyruvate + D-Glyceraldehyde 3-phosphate. 2-Dehydro-3-deoxy-6-phospho-D-gluconate <=> D-Glyceraldehyde 3-phosphate + Pyruvate (R05605, EC 4.1.2.14). Catalysed by 2-dehydro-3-deoxyphosphogluconate aldolase / (4S)-4-hydroxy-2-oxoglutarate aldolase: MTX78_08110.

Further reactions:
  UDP-glucose <=> UDP-glucuronate. UDP-glucose + H2O + 2 NAD+ <=> UDP-glucuronate + 2 NADH + 2 H+ (R00286, EC 1.1.1.22). Catalysed by UDPglucose 6-dehydrogenase: MTX78_04855.
  beta-D-Glucuronoside => D-Glucuronate. H2O + beta-D-Glucuronoside <=> D-Glucuronate + Alcohol (R01478, EC 3.2.1.31). Catalysed by beta-glucuronidase: MTX78_23385.
  D-Xylulose <=> D-Xylulose 5-phosphate. ATP + D-Xylulose <=> ADP + D-Xylulose 5-phosphate (R01639, EC 2.7.1.17). Catalysed by xylulokinase: MTX78_05685.
  Pectin => Pectate. Pectin + n H2O <=> n Methanol + Pectate (R02362, EC 3.1.1.11). Catalysed by pectinesterase: MTX78_24650.
  D-Glucuronate <=> D-Fructuronate (R01482, EC 5.3.1.12). Catalysed by glucuronate isomerase: uxaC.
  D-Mannonate <=> 2-Dehydro-3-deoxy-D-gluconate. D-Mannonate <=> 2-Dehydro-3-deoxy-D-gluconate + H2O (R05606, EC 4.2.1.8). Catalysed by mannonate dehydratase: uxuA (MTX78_06355), uxuA (MTX78_10310).
  L-Xylulose <=> L-Lyxose (R01906, EC 5.3.1.-). Catalysed by L-rhamnose isomerase / sugar isomerase: MTX78_14160.
  D-Xylose <=> D-Xylulose (R01432, EC 5.3.1.5). Catalysed by xylose isomerase: xylA (MTX78_05690), xylA (MTX78_06390).
  4-(4-Deoxy-alpha-D-gluc-4-enuronosyl)-D-galacturonate => 5-Dehydro-4-deoxy-D-glucuronate. 4-(4-Deoxy-alpha-D-gluc-4-enuronosyl)-D-galacturonate <=> 2 5-Dehydro-4-deoxy-D-glucuronate (R04382, EC 4.2.2.6). Catalysed by oligogalacturonide lyase: MTX78_14295.
  5-Dehydro-4-deoxy-D-glucuronate <=> (4S)-4,6-Dihydroxy-2,5-dioxohexanoate (R04383, EC 5.3.1.17). Catalysed by 4-deoxy-L-threo-5-hexosulose-uronate ketol-isomerase: kduI (MTX78_08075).
  Digalacturonate => 4-Deoxy-L-threo-hex-4-enopyranuronate. Digalacturonate <=> 4-Deoxy-L-threo-hex-4-enopyranuronate + D-Galacturonate (R13198, EC 4.2.2.6). Catalysed by oligogalacturonide lyase: MTX78_14295.
  4-Deoxy-L-threo-hex-4-enopyranuronate <=> 5-Dehydro-4-deoxy-D-glucuronate (R13196, EC 4.2.99.25). Catalysed by unsaturated pyranuronate lyase: MTX78_08080.
  2-Dehydro-3-deoxy-D-gluconate <=> (4S)-4,6-Dihydroxy-2,5-dioxohexanoate. 2-Dehydro-3-deoxy-D-gluconate + NAD+ <=> (4S)-4,6-Dihydroxy-2,5-dioxohexanoate + NADH + H+ (R01542, EC 1.1.1.127). Catalysed by 2-dehydro-3-deoxy-D-gluconate 5-dehydrogenase: MTX78_08070.
  D-Ribulose 5-phosphate <=> D-Xylulose 5-phosphate (R01529, EC 5.1.3.1). Catalysed by ribulose-phosphate 3-epimerase: rpe (MTX78_11295).
  D-Ribulose <=> D-Ribulose 5-phosphate. ATP + D-Ribulose <=> ADP + D-Ribulose 5-phosphate (R01526, EC 2.7.1.16). Catalysed by L-ribulokinase: MTX78_07370.
  L-Arabinose <=> L-Ribulose (R01761, EC 5.3.1.4). Catalysed by L-arabinose isomerase: araA (MTX78_07380).
  L-Ribulose <=> L-Ribulose 5-phosphate. ATP + L-Ribulose <=> ADP + L-Ribulose 5-phosphate (R02439, EC 2.7.1.16). Catalysed by L-ribulokinase: MTX78_07370.
  L-Ribulose 5-phosphate <=> D-Xylulose 5-phosphate (R05850, EC 5.1.3.4). Catalysed by L-ribulose-5-phosphate 4-epimerase: MTX78_07375.

The pathway described above: Pentose and glucuronate interconversions - Hymenobacter tibetensis
KEGG pathway htb00040
Class: Metabolism > Carbohydrate metabolism

Modules complete in this genome:
  Galacturonate degradation, bacteria, galacturonate => pyruvate + glyceraldehyde-3P (M00631)
